Siroheme biosynthesis in Amphiplicatus metriothermophilus

Class: Porphyrin-containing compound metabolism. Proteins placed by automatic annotation (unreviewed entries).

Sub-pathway: sirohydrochlorin from precorrin-2
Step 1 of 1: precorrin-2 dehydrogenase (EC 1.3.1.76). Genes: SAMN06297382_0915 (A0A239PM24)
  precorrin-2 + NAD(+) = sirohydrochlorin + NADH + 2 H(+) [RHEA:15613]
